Organism: Equus caballus

Receptors in cell-cell communication lists:
ERBB2: listed by ConnectomeDB2025; inferred from the human pair; PMID 1350381, 7514177
ERBB3: listed by ConnectomeDB2025; inferred from the human pair; PMID 10214951, 10348342, 10995872, 11555649, 22891299, 24036211, 7514177, 7592681, 8702572, 9565587
ERBB4: listed by ConnectomeDB2025; inferred from the human pair; PMID 10348342, 10537356, 10995872, 22891299, 8062828, 9565587
ITGA6: listed by ConnectomeDB2025; inferred from the human pair; PMID 20682778
ITGAV: listed by ConnectomeDB2025; inferred from the human pair; PMID 20682778
ITGB3: listed by ConnectomeDB2025; inferred from the human pair; PMID 20682778
ITGB4: listed by ConnectomeDB2025; inferred from the human pair; PMID 20682778

Ligand: NRG1